Path2Models BMID000000142631: Nicotinate and nicotinamide metabolism
Organism: Candidatus Kinetoplastibacterium blastocrithidii (ex Strigomonas culicis)
9 reactions and 5 genes.
The model assigns no subsystems; reactions are grouped by the KEGG pathway of their KEGG reaction, so a group may be only a fragment of its pathway. Arrows are two-way because the pipeline did not curate directions.

1. Nicotinate D-ribonucleotide:diphosphate phosphoribosyltransferase, EC 2.4.2.11
   H(+) + nicotinate + 5-phosphoribosyl diphosphate <=> diphosphate(3-) + nicotinate beta-D-ribonucleotide  (intracellular)
   Genes: CKBE_00589

2. Nicotinate D-ribonucleotide phosphohydrolase, EC 3.1.3.5
   nicotinate beta-D-ribonucleotide + H2O <=> beta-D-ribosylnicotinate + phosphate  (intracellular)
   Genes: CKBE_00390

3. ATP:nicotinamide-nucleotide adenylyltransferase, EC 2.7.7.1, 2.7.7.18
   H(+) + nicotinate beta-D-ribonucleotide + ATP <=> diphosphate(3-) + deamido-NAD(2-)  (intracellular)
   Genes: CKBE_00330

4. Deamido-NAD+:L-glutamine amido-ligase (AMP-forming), EC 6.3.1.5, 6.3.5.1
   H2O + ATP + deamido-NAD(2-) + L-glutamine zwitterion <=> H(+) + diphosphate(3-) + AMP + NAD(+) + L-glutamate  (intracellular)
   Genes: CKBE_00426

5. ATP:nicotinamide-nucleotide adenylyltransferase, EC 2.7.7.1, 2.7.7.18
   H(+) + ATP + beta-nicotinamide D-ribonucleotide <=> diphosphate(3-) + NAD(+)  (intracellular)
   Genes: CKBE_00330

6. ATP:NAD+ 2'-phosphotransferase, EC 2.7.1.23
   H(+) + NADP(+) + ADP <=> ATP + NAD(+)  (intracellular)
   Genes: CKBE_00640

7. deamido-NAD+:ammonia ligase (AMP-forming), EC 6.3.1.5, 6.3.5.1
   H(+) + diphosphate(3-) + AMP + NAD(+) <=> NH4(+) + ATP + deamido-NAD(2-)  (intracellular)
   Genes: CKBE_00426

8. NADPH:NAD+ oxidoreductase, EC 1.6.1.1, 1.6.1.2
   NADPH + NAD(+) <=> NADH(2-) + NADP(+)  (intracellular)
   Genes: CKBE_00640

9. Nicotinamide ribonucleotide phosphohydrolase, EC 3.1.3.5
   H2O + beta-nicotinamide D-ribonucleotide <=> beta-nicotinamide D-riboside + phosphate  (intracellular)
   Genes: CKBE_00390